EMBL GEMs Pyrinomonas methylaliphatogenes type strain K22: NAD Metabolism
Organism: Pyrinomonas methylaliphatogenes type strain K22
3 reactions and 2 genes.
The model file names no subsystems; reactions are grouped by the subsystem or pathway that their identifiers have in BiGG, VMH, KEGG or MetaCyc, so a group may be only a fragment of its pathway.

1. Nicotinate-mononucleotide adenylyltransferase, EC 6.3.5.1
   ATP + Deamino-NAD+ + L-Glutamine + H2O => AMP + L-Glutamate + H+ + NAD+ + Diphosphate  (cytosol)
   Genes: WP_041978934.1

2. Nicotinamide ribonucleotide phosphohydrolase, EC 3.1.3.5
   H2O + NMN => Phosphate + N Ribosylnicotinamide C11H15N2O5  (cytosol)

3. Purine nucleoside phosphorylase, EC 2.4.2.1
   Phosphate + N Ribosylnicotinamide C11H15N2O5 <=> H+ + Nicotinamide + Alpha-D-Ribose 1-phosphate  (cytosol)
   Genes: WP_041975845.1

Genes: WP_041978934.1, WP_041975845.1